hypermanganesemia with dystonia 1
Mus musculus, Rat Genome Database disease ontology annotations

A hypermanganesemia with dystonia that is characterized by increased serum manganese, motor neurodegeneration with extrapyramidal features, polycythemia, and hepatic dysfunction and has material basis in homozygous mutation in the SLC30A10 gene on chromosome 1q41.

Identifier: DOID:0080536
Synonyms: dystonia-parkinsonism, hypermanganesemia, polycythemia, and chronic liver disease; Hepatic Cirrhosis, Dystonia, Polycythaemia, and Hypermanganesaemia; Hepatic Cirrhosis, Dystonia, Polycythemia, and Hypermanganesemia; HMDPC; HMNDYT1; Hypermanganesemia with Dystonia, Polycythemia and Cirrhosis
Parent terms: is a hypermanganesemia with dystonia; is a liver cirrhosis; is a polycythemia
Evidence codes: ISO sequence orthology

Genes annotated directly (1):
- Slc30a10 (solute carrier family 30, member 10): ISO from OMIM; ISO from CTD PMID:22341971; ISO from ClinVar PMID:22934317
